L-arabinose degradation via L-ribulose in Vibrio xiamenensis

Class: Carbohydrate degradation. Proteins placed by automatic annotation (unreviewed entries).

Sub-pathway: D-xylulose 5-phosphate from L-arabinose (bacterial route)
Step 1 of 3: L-arabinose isomerase (EC 5.3.1.4). Genes: araA (SAMN04488136_15111, A0A1G8HGB7)
  beta-L-arabinopyranose = L-ribulose [RHEA:14821]
Step 2 of 3: ribulokinase (EC 2.7.1.16). Genes: araB (SAMN04488136_1519, A0A1G8HG69)
  D-ribulose + ATP = D-ribulose 5-phosphate + ADP + H(+) [RHEA:17601]
  L-ribulose + ATP = L-ribulose 5-phosphate + ADP + H(+) [RHEA:22072]
